Organism: Mesobacillus persicus. Proteins placed by automatic annotation (unreviewed entries).

Sub-pathway: D-glyceraldehyde 3-phosphate and glycerone phosphate from D-tagatose 6-phosphate
Step 1 of 2: tagatose-6-phosphate kinase (EC 2.7.1.144). Genes: SAMN05192533_115115 (A0A1H8HRJ2)
  D-tagatofuranose 6-phosphate + ATP = D-tagatofuranose 1,6-bisphosphate + ADP + H(+) [RHEA:12420]

Pathway: D-tagatose 6-phosphate degradation (carbohydrate metabolism) in Mesobacillus persicus.
